APC-Cdc20 mediated degradation of Nek2A

Organism: Dictyostelium discoideum
Source: Reactome R-DDI-179409; GO: regulation of exit from mitosis (GO:0007096)

Inferred computationally, by protein orthology, from the curated human pathway; names of forms and residue numbers follow that pathway's proteins.

Evidence (PubMed): 16648845, 11742988

Parent pathway: APC:Cdc20 mediated degradation of cell cycle proteins prior to satisfation of the cell cycle checkpoint

Steps in order:

Step 1. Association of Nek2A with MCC:APC/C
Inputs: NEK2 + MCC:APC/C complex
Outputs: Nek2A:MCC:APC/C complex
Location: cytosol
Where:
  MCC:APC/C complex = complex of phosphorylated anaphase promoting complex (APC/C), hBUBR1:hBUB3:MAD2*:CDC20 complex
  phosphorylated anaphase promoting complex (APC/C) = complex of Ghost homologue of ANAPC16, ANAPC5, Ghost homologue of ANAPC7, ANAPC1, anapc3, anapc11, UBE2E1 (DDB_G0281833), CDC26, anapc6, anapc8, Homologues of UBE2D1, ANAPC2, UBE2S, UBE2C, anapc10, ANAPC4, Ghost homologue of ANAPC15
  Homologues of UBE2D1 = any of UBE2D1 (DDB_G0290547), ubcB(1-147)
  hBUBR1:hBUB3:MAD2*:CDC20 complex = complex of BUB3, mad2l1-1, bub1, CDC20
  Nek2A:MCC:APC/C complex = complex of NEK2, MCC:APC/C complex
Evidence (PubMed): 16648845, 11742988
Follows, from another pathway: Binding of the MCC complex to the APC/C complex (in Inactivation of APC/C via direct inhibition of the APC/C complex)
Next: step 2

Step 2. Multiubiquitination of Nek2A
Inputs: 3 ubiquitin + Nek2A:MCC:APC/C complex
Outputs: Multiubiquitinated Nek2A
Location: cytosol
Enzyme or catalyst: Nek2A:MCC:APC/C complex, ubiquitin-protein transferase activity (active unit: phosphorylated anaphase promoting complex (APC/C)) (EC 6.3.2.19)
Where:
  ubiquitin = any of Homologues of RPS27A(1-76), Homologues of UBB(77-152), Homologues of UBB(153-228), ubqO(1-76)
  Homologues of RPS27A(1-76) = any of ubqD(1-76), ubqF(1-76), ubqG(1-76), ubqI(1-76), ubqH(1-76), ubqJ(1-76), ubqB(1-76)
  Homologues of UBB(77-152) = any of ubqD(77-152), ubqF(77-152), ubqG(77-152), ubqI(77-152), ubqH(77-152), ubqJ(77-152), ubqB(77-152)
  Homologues of UBB(153-228) = any of ubqD(153-228), ubqF(153-228), ubqG(153-228), ubqI(153-228), ubqH(153-228), ubqJ(153-228), ubqB(153-228)
  Multiubiquitinated Nek2A = complex of 3 ubiquitin, Nek2A:MCC:APC/C complex
Evidence (PubMed): 11742988
Next: step 3

Step 3. Degradation of multiubiquitinated Nek2A
Inputs: Multiubiquitinated Nek2A
Outputs: MCC:APC/C complex + 3 ubiquitin
Location: cytosol
Evidence (PubMed): 16648845, 11742988

Participating genes (28): DDB_G0281833, DDB_G0290547, anapc1, anapc10, anapc11, anapc2, anapc3, anapc4, anapc5, anapc6, anapc8, bub1, bub3, cdc20, cdc26, mad2l1-1, nek2, ubcB, ube2c, ube2s, ubqB, ubqD, ubqF, ubqG, ubqH, ubqI, ubqJ, ubqO